A KEGG organism pathway
Organism: Candidatus Pseudomonas adelgestsugas (Prokaryotes > Bacteria > other Gammaproteobacteria > Pseudomonas)
Projected from a reference pathway through KEGG orthologs, so not all of it need apply to this organism.

Reactions:
  UDP-alpha-D-galactose <=> UDP-glucose. UDP-glucose <=> UDP-alpha-D-galactose (R00291, EC 5.1.3.2). Catalysed by UDP-glucose 4-epimerase: C3B55_00212.
  D-Glucose 1-phosphate <=> UDP-glucose. UTP + D-Glucose 1-phosphate <=> Diphosphate + UDP-glucose (R00289, EC 2.7.7.9). Catalysed by UTP--glucose-1-phosphate uridylyltransferase: gtaB (C3B55_00477).
  D-Glucose 1-phosphate <=> alpha-D-Glucose 6-phosphate (R00959, EC 5.4.2.2). Catalysed by phosphomannomutase / phosphoglucomutase: algC (C3B55_00031).

Name of this pathway: Galactose metabolism - Candidatus Pseudomonas adelgestsugas
KEGG pathway pade00052
Class: Metabolism > Carbohydrate metabolism
